Organism: Panicum hallii
Source: MapMan bin assignment (PLAZA 5.0)

Genes assigned to this bin (1):
- Pahal.9G504600

MapMan bin: Cellular respiration > oxidative phosphorylation > cytochrome c oxidase complex > accessory assembly components > component COX16
Identifier: 2.4.5.2.4
Parent bin: Cellular respiration > oxidative phosphorylation > cytochrome c oxidase complex > accessory assembly components
